DNA replication - Gorilla gorilla gorilla (western lowland gorilla)
KEGG pathway ggo03030
Organism: Gorilla gorilla gorilla (western lowland gorilla) (Eukaryotes > Animals > Mammals > Primates)
Genes are placed on KEGG's reference pathway by orthology. The organism may not use every step.
Class: Genetic Information Processing > Replication and repair

Genes
- SSBP1 (101149166): single-stranded DNA-binding protein, mitochondrial [K03111]
- RNASEH1 (101128405): ribonuclease H1 isoform X1 [K03469; EC 3.1.26.4]
- RPA1 (101133871): replication protein [K07466]
- PCNA (101140506): proliferating cell nuclear antigen [K04802]
- DNA2 (101152809): DNA replication ATP-dependent helicase/nuclease DNA2 [K10742; EC 5.6.2.3, 3.1.-.-]
- FEN1 (101134523): flap endonuclease 1 [K04799; EC 3.1.-.-]
- LIG1 (101127133): DNA ligase 1 [K10747; EC 6.5.1.1, 6.5.1.6, 6.5.1.7]
- POLA1 (101147018): DNA polymerase alpha catalytic subunit isoform X1 [K02320; EC 2.7.7.7]
- POLA2 (101141203): DNA polymerase alpha subunit [K02321]
- PRIM1 (101152714): DNA primase small subunit [K02684; EC 2.7.7.102]
- PRIM2 (101144341): DNA primase large subunit [K02685]
- POLD1 (101137847): DNA polymerase delta catalytic subunit [K02327; EC 2.7.7.7]
- POLD2 (101138223): DNA polymerase delta subunit 2 isoform X1 [K02328]
- POLD3 (101146340): DNA polymerase delta subunit 3 isoform X1 [K03504]
- POLD4 (101132850): DNA polymerase delta subunit 4 isoform X1 [K03505]
- POLE (101124678): DNA polymerase epsilon catalytic subunit [K02324; EC 2.7.7.7]
- POLE2 (101131306): DNA polymerase epsilon subunit 2 [K02325; EC 2.7.7.7]
- POLE3 (101130047): DNA polymerase epsilon subunit 3 [K02326; EC 2.7.7.7]
- POLE4 (101126230): DNA polymerase epsilon subunit 4 [K03506; EC 2.7.7.7]
- MCM2 (101142963): DNA replication licensing factor MCM2 [K02540; EC 5.6.2.3]
- MCM3 (101143965): DNA replication licensing factor MCM3 isoform X1 [K02541; EC 5.6.2.3]
- MCM4 (101128616): DNA replication licensing factor MCM4 [K02212; EC 5.6.2.3]
- MCM5 (101125713): DNA replication licensing factor MCM5 [K02209; EC 5.6.2.3]
- MCM6 (101136201): DNA replication licensing factor MCM6 [K02542; EC 5.6.2.3]
- MCM7 (101154598): DNA replication licensing factor MCM7 isoform X1 [K02210; EC 5.6.2.3]
- RPA2 (101144875): LOW QUALITY PROTEIN: replication protein [K10739]
- RPA4 (101152426): replication protein [K10741]
- RPA3 (101147484): replication protein [K10740]
- RFC1 (101133967): replication factor [K10754]
